One subsystem of EMBL GEMs Nakamurella multipartita DSM 44233, a genome-scale metabolic model of Nakamurella multipartita DSM 44233: 9 reactions and 5 genes.
The model file names no subsystems; reactions are grouped by the subsystem or pathway that their identifiers have in BiGG, VMH, KEGG or MetaCyc, so a group may be only a fragment of its pathway.

- H2O + Two linked disacharide pentapeptide and tripeptide murein units (uncrosslinked, middle of chain) => D-Alanine + Two linked disacharide tetrapeptide and tripeptide murein units (uncrosslinked, middle of chain) in the periplasm. Murein D,D-carboxypeptidase (murein5p3p) (periplasm) (EC 3.4.16.4), encoded by WP_012814184.1 or WP_083785682.1.
- H2O + Two linked disacharide tetrapeptide and tripeptide murein units (uncrosslinked, middle of chain) => D-Alanine + Two linked disacharide tripeptide murein units (uncrosslinked, middle of chain) in the periplasm. Murein L,D-carboxypeptidase (murein4p3p) (periplasm) (EC 3.4.17.13), no gene assigned.
- 2 Undecaprenyl-diphospho-N-acetylmuramoyl-(N-acetylglucosamine)-L-ala-D-glu-meso-2,6-diaminopimeloyl-D-ala-D-ala [cytosol] => 2 H+ [cytosol] + 2 Undecaprenyl diphosphate [cytosol] + Two linked disacharide pentapeptide murein units (uncrosslinked, middle of chain) [periplasm]. Murein polymerizing transglycosylase, encoded by WP_015746037.1.
- Two linked disacharide pentapeptide murein units (uncrosslinked, middle of chain) => D-Alanine + Two disacharide linked murein units, pentapeptide crosslinked tetrapeptide (A2pm->D-ala) (middle of chain) in the periplasm. Murein crosslinking transpeptidase 1A:(A2pm->D-ala) (periplasm), encoded by WP_012813990.1 or WP_015747459.1.
- H2O + Two disacharide linked murein units, pentapeptide crosslinked tetrapeptide (A2pm->D-ala) (middle of chain) => D-Alanine + Two disacharide linked murein units, tetrapeptide corsslinked tetrapeptide (A2pm->D-ala) (middle of chain) in the periplasm. Murein D,D-carboxypeptidase (murein5px4p) (periplasm) (EC 3.4.16.4), encoded by WP_012814184.1 or WP_083785682.1.
- Two linked disacharide pentapeptide murein units (uncrosslinked, middle of chain) => D-Alanyl-D-alanine + Two disacharide linked murein units, pentapeptide corsslinked tripeptide (A2pm->A2pm) (middle of chain) in the periplasm. Murein crosslinking transpeptidase 1B:(A2pm->A2pm) (periplasm), encoded by WP_015747459.1.
- H2O + Two linked disacharide pentapeptide murein units (uncrosslinked, middle of chain) => D-Alanine + Two linked disacharide pentapeptide and tetrapeptide murein units (uncrosslinked, middle of chain) in the periplasm. Murein D,D-carboxypeptidase (murein5p5p) (periplasm) (EC 3.4.16.4), encoded by WP_012814184.1 or WP_083785682.1.
- H2O + Two linked disacharide pentapeptide and tetrapeptide murein units (uncrosslinked, middle of chain) => D-Alanine + Two linked disacharide tetrapeptide murein units (uncrosslinked, middle of chain) in the periplasm. Murein D,D-carboxypeptidase (murein5p4p) (periplasm) (EC 3.4.16.4), encoded by WP_012814184.1 or WP_083785682.1.
- H2O + Two linked disacharide tetrapeptide murein units (uncrosslinked, middle of chain) => D-Alanine + Two linked disacharide tetrapeptide and tripeptide murein units (uncrosslinked, middle of chain) in the periplasm. Murein L,D-carboxypeptidase (murein4p4p) (periplasm) (EC 3.4.17.13), no gene assigned.

Subsystem: Murein Biosynthesis